Heme O biosynthesis in Ureibacillus antri

Class: Porphyrin-containing compound metabolism. Proteins placed by automatic annotation (unreviewed entries).

Sub-pathway: heme O from protoheme
Step 1 of 1: heme o synthase (EC 2.5.1.141). Genes: ctaB (EK386_13620, A0A3S0QNZ5)
  heme b + (2E,6E)-farnesyl diphosphate + H2O = Fe(II)-heme o + diphosphate [RHEA:28070]
